MapMan bin: Carbohydrate metabolism > starch metabolism > degradation > phosphorylation > phosphoglucan, water dikinase (PWD)
Species: Asparagus officinalis
Database: MapMan bin assignment (PLAZA 5.0)
Identifier: 3.2.3.1.2
Parent bin: Carbohydrate metabolism > starch metabolism > degradation > phosphorylation

Genes assigned to this bin (1):
- evm.TU.AsparagusV1_09.1646.V1.1
